L-phenylalanine biosynthesis in Orbus hercynius

Class: Amino-acid biosynthesis. Proteins placed by automatic annotation (unreviewed entries).

Sub-pathway: phenylpyruvate from prephenate
Step 1 of 1: prephenate dehydratase (EC 4.2.1.51); chorismate mutase (EC 5.4.99.5). Genes: DES39_1859 (A0A495RB79)
  prephenate + H(+) = 3-phenylpyruvate + CO2 + H2O [RHEA:21648]
  chorismate = prephenate [RHEA:13897]
